Organism: Chromobacterium paludis. Proteins placed by automatic annotation (unreviewed entries).

Sub-pathway: agmatine from L-arginine
Step 1 of 1: arginine decarboxylase (EC 4.1.1.19). Genes: speA (FYK34_08425, A0A5C1DFM2)
  L-arginine + H(+) = agmatine + CO2 [RHEA:17641]

Pathway: agmatine biosynthesis (amine and polyamine biosynthesis) in Chromobacterium paludis.
